EMBL GEMs Hyphomonas johnsonii MHS 2: Histidine metabolism
Organism: Hyphomonas johnsonii MHS 2
16 reactions and 17 genes.
The model file names no subsystems; reactions are grouped by the subsystem or pathway that their identifiers have in BiGG, VMH, KEGG or MetaCyc, so a group may be only a fragment of its pathway.

- ATP + Alpha-D-Ribose 5-phosphate ⇌ AMP + H+ + 5-Phospho-alpha-D-ribose 1-diphosphate in the cytosol. Phosphoribosylpyrophosphate synthetase (EC 2.7.6.1), encoded by WP_035617311.1.
- ATP + 5-Phospho-alpha-D-ribose 1-diphosphate → Diphosphate + 1-(5-Phosphoribosyl)-ATP in the cytosol. ATP phosphoribosyltransferase (EC 2.4.2.17), encoded by WP_035618782.1.
- H2O + 1-(5-Phosphoribosyl)-ATP → H+ + Diphosphate + 1-(5-Phosphoribosyl)-AMP in the cytosol. Phosphoribosyl-ATP pyrophosphatase (EC 3.6.1.31), encoded by WP_051618533.1.
- H2O + 1-(5-Phosphoribosyl)-AMP → 1-(5-Phosphoribosyl)-5-[(5-phosphoribosylamino)methylideneamino]imidazole-4-carboxamide in the cytosol. Phosphoribosyl-AMP cyclohydrolase (EC 3.5.4.19), encoded by WP_035617181.1 or WP_051618533.1.
- 1-(5-Phosphoribosyl)-5-[(5-phosphoribosylamino)methylideneamino]imidazole-4-carboxamide ⇌ 5-[(5-phospho-1-deoxyribulos-1-ylamino)methylideneamino]-1-(5-phosphoribosyl)imidazole-4-carboxamide in the cytosol. 1-(5-phosphoribosyl)-5-[(5-phosphoribosylamino)methylideneamino)imidazole-4-carboxamide isomerase (EC 5.3.1.16), encoded by WP_035617194.1.
- L-Glutamine + 5-[(5-phospho-1-deoxyribulos-1-ylamino)methylideneamino]-1-(5-phosphoribosyl)imidazole-4-carboxamide → 5-Amino-1-(5-Phospho-D-ribosyl)imidazole-4-carboxamide + D-erythro-1-(Imidazol-4-yl)glycerol 3-phosphate + L-Glutamate + H+ in the cytosol. Imidazole-glycerol-3-phosphate synthase (EC 4.1.3.-), encoded by WP_035617002.1 or (WP_035616996.1 and WP_035617002.1).
- D-erythro-1-(Imidazol-4-yl)glycerol 3-phosphate → H2O + 3-(Imidazol-4-yl)-2-oxopropyl phosphate in the cytosol. Imidazoleglycerol-phosphate dehydratase (EC 4.2.1.19), encoded by WP_035616995.1.
- L-Glutamate + 3-(Imidazol-4-yl)-2-oxopropyl phosphate → 2-Oxoglutarate + L-Histidinol phosphate in the cytosol. Histidinol-phosphate transaminase (EC 2.6.1.9), encoded by WP_035612696.1.
- H2O + L-Histidinol phosphate → L-Histidinol + Phosphate in the cytosol. Histidinol-phosphatase (EC 3.1.3.15), encoded by WP_035616995.1 or WP_051618229.1.
- H2O + L-Histidinol + 2 NAD+ → 3 H+ + L-Histidine + 2 NADH in the cytosol. Histidinol dehydrogenase (EC 1.1.1.23), encoded by WP_035614124.1.
- L-Histidine → Ammonium + Urocanate in the cytosol. Histidase r (EC 4.3.1.3), encoded by WP_035618527.1.
- H2O + Urocanate → 4-Imidazolone-5-propanoate in the cytosol. Urocanase (EC 4.2.1.49), encoded by WP_035618522.1.
- H2O + 4-Imidazolone-5-propanoate → H+ + N-Formimidoyl-L-glutamate in the cytosol. Imidazolonepropionase (EC 3.5.2.7), encoded by WP_035614315.1 or WP_035618530.1.
- H+ + H2O + N-Formimidoyl-L-glutamate → L-Glutamate + Formamide in the cytosol. Formimidoylglutamase (EC 3.5.3.8), no gene assigned.
- 2 H+ + H2O + N-Formimidoyl-L-glutamate → Ammonia + N-Formyl-L-glutamate in the cytosol. FORGLUIH (EC 3.5.3.13), encoded by WP_035618538.1.
- H2O + N-Formyl-L-glutamate → Formate + L-Glutamate + 2 H+ in the cytosol. N-Formyl-L-glutamate amidohydrolase (EC 3.5.1.68), encoded by WP_035618524.1.